Sesquiterpenoid and triterpenoid biosynthesis - Metabacillus litoralis
KEGG pathway mlit00909
Organism: Metabacillus litoralis (Prokaryotes > Bacteria > Bacilli > Metabacillus)
The steps and any description are KEGG's general ones. This genome's genes are matched to them by orthology.
Class: Metabolism > Metabolism of terpenoids and polyketides

## Reactions
trans,trans-Farnesyl diphosphate => Presqualene diphosphate. 2 trans,trans-Farnesyl diphosphate <=> Diphosphate + Presqualene diphosphate (R00702, EC 2.5.1.21). Catalysed by farnesyl-diphosphate farnesyltransferase: KDJ21_016800.
Presqualene diphosphate => Squalene. Presqualene diphosphate + NADPH + H+ <=> Diphosphate + Squalene + NADP+ (R02872, EC 2.5.1.21). Catalysed by farnesyl-diphosphate farnesyltransferase: KDJ21_016800.
